Pathway: Neuroactive ligand signaling - Sphaerodactylus townsendi (Townsend's least gecko)
KEGG pathway stow04082
Organism: Sphaerodactylus townsendi (Townsend's least gecko) (Eukaryotes > Animals > Reptiles > Squamata)
Derived from the reference map by orthology, which does not show that the pathway is active here.
Class: Environmental Information Processing > Signaling molecules and interaction

Neuroactive ligand signaling is a process where receptors and ligands on the cell membrane initiate intracellular signaling pathways. It plays a crucial role in the development of various brain disorders.

## Interactions and regulation (reference wiring, genes placed by orthology)
Key: -> activation, -| inhibition, => induced expression, =| repressed expression, --- binding, -+- dissociation, ..> indirect effect, -/- lost interaction, ... state change.
L-Glutamate is linked to GRM5/125437609 [GRM1], GRM2 group (GRM2, GRM3, GRM4, GRM7, GRM8, 125429788 [GRM6]), GRIN3A group (GRIN3A, GRIN3B, GRIN1, GRIN2A, GRIN2B, GRIN2C), GRIA1 group (GRIA1, GRIA2, GRIA3, GRIA4), GRIK1 group (GRIK1, GRIK2, GRIK3, GRIK4, GRIK5) and SLC1A1 group (SLC1A1, SLC1A2, SLC1A3, SLC1A7, 125445180 [SLC1A2], 125425010 [SLC1A6]) (relation type not given)
GRM5/125437609 [GRM1] -> 125436770 [GNAQ]; GNAS
125436770 [GNAQ] -> PLCB2 group (PLCB2, PLCB3, 125435056 [PLCB], 125438128 [PLCB])
PLCB2 group is linked to PRKCA/PRKCB/PRKCG via Diacylglycerol
GNAS -> ADCY1 group (ADCY1, ADCY2, ADCY3, ADCY5, ADCY6, ADCY7, ADCY9, ADCY4)
ADCY1 group is linked to PRKACA/PRKACB via 3',5'-Cyclic AMP
GRM2 group -> GNB5 group (GNB5, GNAI2, GNAI3, GNAI1, GNAO1, GNB1, GNB3, GNG3, GNG4, GNG5, GNG7, GNG10, GNGT2, GNG13, GNG2, GNG12, GNG8, 125440121 [GNG5], 125440499 [GNG11])
GNB5 group -| ADCY2 group (ADCY1, ADCY2, ADCY3, ADCY5, ADCY6, ADCY7, ADCY9, ADCY4, GABRR3, GABRR1, 125431580 [GABRR])
Calcium cation/Sodium cation is linked to GRIN3A group (relation type not given)
Sodium cation is linked to GRIA1 group (relation type not given)
L-Adrenaline/L-Noradrenaline is linked to ADRA1D/ADRA1A, ADRB1/ADRB2, ADRA2A group (ADRA2A, ADRA2B, ADRA2C, 125427671 [ADRA2A]) and SLC6A2 (relation type not given)
ADRA1D/ADRA1A -> GNA11/125436770 [GNAQ]
GNA11/125436770 [GNAQ] -> PLCB2 group
ADRA2A group -> GNB5 group
GNB5 group -| ADCY1 group
ADRB1/ADRB2 -> GNAS
L-Adrenaline/L-Noradrenaline is linked to SLC18A2/SLC18A1 (relation type not given)
Sodium cation/Calcium cation is linked to GRIK1 group (relation type not given)
L-Glutamate is linked to SLC17A6/SLC17A8 (relation type not given)
Histamine is linked to HRH1, HRH2 and HRH3/125443635 [HRH3] (relation type not given)
HRH3/125443635 [HRH3] -> GNB5 group
HRH2 -> GNAS
HRH1 -> GNA11/125436770 [GNAQ]
Histamine is linked to SLC18A2/SLC18A1 (relation type not given)
4-Aminobutanoate is linked to GABBR1/GABBR2, GABRR3 group (GABRR3, GABRR1, GABRA1, GABRA6, GABRA5, GABRA2, GABRB2, GABRB3, GABRB1, GABRD, GABRG2, GABRG3, GABRG1, 125431580 [GABRR], 125439678 [GABRA], 125442867 [GABRA], 125443037 [GABRE], 125438299 [GABRP], 125443089 [GABRQ]) and SLC6A1 group (SLC6A1, SLC6A11, 125435325 [SLC6A1], 125434730 [SLC6A12]) (relation type not given)
GABBR1/GABBR2 -> GNB5 group
Glycine is linked to GLRA1/GLRB/GLRA3 and SLC6A5/SLC6A9 (relation type not given)
Cl- is linked to GLRA1/GLRB/GLRA3 (relation type not given)
4-Aminobutanoate is linked to SLC32A1/125437686 [SLC32A] (relation type not given)
ATP/ADP/UTP is linked to P2RY1 group (P2RY1, P2RY2, P2RY6, P2RY11, 125433630 [P2RY1], 125435158 [P2RY1], 125441534 [P2RY2]) (relation type not given)
P2RY1 group -> GNA11/125436770 [GNAQ]
ATP is linked to P2RY11 (relation type not given)
P2RY11 -> GNAS
Acetylcholine is linked to CHRM1/CHRM3/CHRM5, CHRM2/CHRM4 and CHRNA3 group (CHRNA3, CHRNB4, CHRNA6, 125436502 [CHRNB2]) (relation type not given)
CHRM2/CHRM4 -> GNB5 group
CHRM1/CHRM3/CHRM5 -> GNA11/125436770 [GNAQ]
Glycine is linked to SLC32A1/125437686 [SLC32A] (relation type not given)
ADP/UDP-glucose is linked to P2RY13/P2RY12/P2RY14 (relation type not given)
P2RY13/P2RY12/P2RY14 -> GNB5 group
ATP is linked to P2RX2 group (P2RX2, P2RX3, P2RX4, P2RX6) (relation type not given)
ATP is linked to ADORA3/125433876 [ADORA1]/125433380 [ADORA3] (relation type not given)
ADORA3/125433876 [ADORA1]/125433380 [ADORA3] -> GNAS
Adenosine is linked to ADORA2A/ADORA2B (relation type not given)
ADORA2A/ADORA2B -> GNB5 group
Sodium cation/Calcium cation is linked to P2RX2 group (relation type not given)
ACHE/125427706 [ACHE] is linked to CHAT via Choline
CHAT is linked to SLC18A3 via Acetylcholine
Sodium cation/Calcium cation is linked to CHRNA3 group (relation type not given)
POMC -> MC3R/MC4R
MC3R/MC4R -> GNAS
ATP is linked to SLC17A9 (relation type not given)
Dopamine is linked to DRD1, DRD5/125437410 [DRD5]/125442089 [DRD5] and DRD2/DRD3/DRD4 (relation type not given)
DRD1 -> 125436770 [GNAQ]
DRD2/DRD3/DRD4 -> GNB5 group
GNB5 group -| ADCY5
DRD5/125437410 [DRD5]/125442089 [DRD5] -> GNAL/GNAS
GNAL/GNAS -> ADCY5
ADCY5 is linked to PRKACA/PRKACB via 3',5'-Cyclic AMP
Dopamine is linked to SLC18A2/SLC18A1 (relation type not given)
AGRP -| MC3R/MC4R
POMC -> OGFRL1 group (OGFRL1, OGFR, OPRD1, OPRK1, OPRM1)
OGFRL1 group -> GNB5 group
PDYN -> OGFRL1 group
PENK -> OGFRL1 group
TAC1 -> 125442190 [TACR1]
125442190 [TACR1] -> GNA11/125436770 [GNAQ]
Serotonin is linked to HTR2B/HTR2A/HTR2C, HTR4 group (HTR4, HTR6, HTR7, 125440186 [HTR7]), HTR1F group (HTR1F, HTR1B, HTR1D, HTR1A, HTR1E, HTR5A), 125441428 [HTR3] and SLC6A4/125442517 [SLC6A4] (relation type not given)
HTR1F group -> GNB5 group
HTR4 group -> GNAS
HTR2B/HTR2A/HTR2C -> GNA11/125436770 [GNAQ]
TAC1 -> TACR2
TACR2 -> GNA11/125436770 [GNAQ]
TAC3 -> TACR3
TACR3 -> GNA11/125436770 [GNAQ]
Sodium cation is linked to 125441428 [HTR3] (relation type not given)
Serotonin is linked to SLC18A2/SLC18A1 (relation type not given)

## Genes
CHAT (125438075): choline O-acetyltransferase isoform X1 [K00623; EC 2.3.1.6]
125427706: acetylcholinesterase-like [K01049; EC 3.1.1.7]
ACHE (125444914): acetylcholinesterase [K01049; EC 3.1.1.7]
PRKCA (125427662): protein kinase C alpha type isoform X1 [K02677; EC 2.7.11.13]
CHRM1 (125425966): muscarinic acetylcholine receptor M1 [K04129]
CHRM2 (125434974): muscarinic acetylcholine receptor M2 isoform X1 [K04130]
CHRM3 (125426818): muscarinic acetylcholine receptor M3 [K04131]
CHRM4 (125427438): muscarinic acetylcholine receptor M4 [K04132]
CHRM5 (125426119): muscarinic acetylcholine receptor M5 [K04133]
ADRA1A (125441912): alpha-1A adrenergic receptor [K04135]
ADRA1D (125440161): alpha-1D adrenergic receptor isoform X1 [K04137]
125427671: alpha-2Da adrenergic receptor-like [K04138]
ADRA2A (125438583): alpha-2A adrenergic receptor [K04138]
ADRA2B (125441999): alpha-2B adrenergic receptor [K04139]
ADRA2C (125440251): alpha-2C adrenergic receptor [K04140]
ADRB1 (125438569): beta-1 adrenergic receptor [K04141]
ADRB2 (125430059): beta-2 adrenergic receptor [K04142]
DRD1 (125429348): D(1A) dopamine receptor [K04144]
DRD2 (125442242): D(2) dopamine receptor isoform X1 [K04145]
DRD3 (125430434): D(3) dopamine receptor [K04146]
DRD4 (125427230): D(4) dopamine receptor [K04147]
HRH1 (125428161): histamine H1 receptor [K04149]
HRH2 (125429542): histamine H2 receptor [K04150]
HRH3 (125433408): histamine H3 receptor [K04151]
125443635: histamine H3 receptor-like [K04151]
HTR1F (125430956): 5-hydroxytryptamine receptor 1F [K04153]
HTR1B (125432166): 5-hydroxytryptamine receptor 1B [K04153]
HTR1D (125435836): 5-hydroxytryptamine receptor 1D [K04153]
HTR1A (125436653): 5-hydroxytryptamine receptor 1A [K04153]
HTR1E (125439337): 5-hydroxytryptamine receptor 1E [K04153]
HTR2B (125434886): 5-hydroxytryptamine receptor 2B [K04157]
HTR2A (125436057): LOW QUALITY PROTEIN: 5-hydroxytryptamine receptor 2A [K04157]
HTR2C (125442988): 5-hydroxytryptamine receptor 2C [K04157]
HTR4 (125430304): 5-hydroxytryptamine receptor 4 [K04160]
HTR5A (125441374): LOW QUALITY PROTEIN: 5-hydroxytryptamine receptor 5A [K04161]
HTR6 (125445851): 5-hydroxytryptamine receptor 6 [K04162]
HTR7 (125438647): 5-hydroxytryptamine receptor 7 isoform X1 [K04163]
125440186: LOW QUALITY PROTEIN: 5-hydroxytryptamine receptor 7-like [K04163]
MC3R (125433479): melanocortin receptor 3 [K04201]
MC4R (125439119): melanocortin receptor 4 [K04202]
OPRD1 (125435658): delta-type opioid receptor [K04213]
OPRK1 (125439367): kappa-type opioid receptor [K04214]
OPRM1 (125428433): mu-type opioid receptor [K04215]
125442190: substance-P receptor-like [K04222]
TACR2 (125438429): substance-K receptor [K04223]
TACR3 (125439568): neuromedin-K receptor [K04224]
125433876: adenosine receptor A1-like [K04265]
ADORA2A (125443125): adenosine receptor A2a [K04266]
ADORA2B (125445569): adenosine receptor A2b [K04267]
125433380: adenosine receptor A3-like [K04268]
ADORA3 (125433381): adenosine receptor A3 [K04268]
P2RY2 (125431833): P2Y purinoceptor 2 [K04269]
125441534: P2Y purinoceptor 2-like [K04269]
125433630: P2Y purinoceptor 1-like [K04270]
125435158: P2Y purinoceptor 1-like [K04270]
P2RY1 (125437594): P2Y purinoceptor 1 [K04270]
P2RY6 (125431210): P2Y purinoceptor 6 [K04272]
P2RY12 (125438634): P2Y purinoceptor 12 [K04298]
P2RY14 (125438631): P2Y purinoceptor 14 [K04299]
PRKACA (125428187): LOW QUALITY PROTEIN: cAMP-dependent protein kinase catalytic subunit alpha [K04345; EC 2.7.11.11]
PRKACB (125432825): cAMP-dependent protein kinase catalytic subunit beta isoform X1 [K04345; EC 2.7.11.11]
GNG12 (125432819): guanine nucleotide-binding protein G(I)/G(S)/G(O) subunit gamma-12 [K04347]
GNAO1 (125443382): guanine nucleotide-binding protein G(o) subunit alpha [K04534]
GNB1 (125445566): guanine nucleotide-binding protein G(I)/G(S)/G(T) subunit beta-1 [K04536]
GNB5 (125446187): guanine nucleotide-binding protein subunit beta-5 [K04539]
GNG3 (125441808): guanine nucleotide-binding protein G(I)/G(S)/G(O) subunit gamma-3 [K04540]
GNG4 (125426921): guanine nucleotide-binding protein G(I)/G(S)/G(O) subunit gamma-4 [K04541]
GNG5 (125432808): guanine nucleotide-binding protein G(I)/G(S)/G(O) subunit gamma-5 [K04542]
125440121: guanine nucleotide-binding protein G(I)/G(S)/G(O) subunit gamma-5 [K04542]
GNG7 (125432504): guanine nucleotide-binding protein G(I)/G(S)/G(O) subunit gamma-7 [K04543]
GNG8 (125435124): guanine nucleotide-binding protein G(I)/G(S)/G(O) subunit gamma-8 [K04544]
GNG10 (125436475): guanine nucleotide-binding protein G(I)/G(S)/G(O) subunit gamma-10 [K04545]
125440499: guanine nucleotide-binding protein G(I)/G(S)/G(O) subunit gamma-11 [K04546]
GNG13 (125431022): guanine nucleotide-binding protein G(I)/G(S)/G(O) subunit gamma-13 [K04547]
GNGT2 (125444804): guanine nucleotide-binding protein G(I)/G(S)/G(O) subunit gamma-T2 [K04549]
125437609: metabotropic glutamate receptor 1-like [K04603]
GRM5 (125431556): LOW QUALITY PROTEIN: metabotropic glutamate receptor 5 [K04604]
GRM2 (125429583): metabotropic glutamate receptor 2 isoform X1 [K04605]
GRM3 (125434960): metabotropic glutamate receptor 3 isoform X1 [K04606]
GRM4 (125433481): metabotropic glutamate receptor 4 isoform X1 [K04607]
125429788: metabotropic glutamate receptor 6-like isoform X1 [K04608]
GRM7 (125428215): metabotropic glutamate receptor 7 isoform X1 [K04609]
GRM8 (125434473): metabotropic glutamate receptor 8 isoform X1 [K04610]
GABBR1 (125427726): LOW QUALITY PROTEIN: gamma-aminobutyric acid type B receptor subunit 1 [K04615]
GABBR2 (125443837): gamma-aminobutyric acid type B receptor subunit 2 [K04615]
GNAI2 (125427795): guanine nucleotide-binding protein G(i) subunit alpha [K04630]
GNAI3 (125432522): guanine nucleotide-binding protein G(i) subunit alpha [K04630]
GNAI1 (125434752): guanine nucleotide-binding protein G(i) subunit alpha [K04630]
GNAS (125432583): guanine nucleotide-binding protein G(s) subunit alpha isoform X1 [K04632]
GNAL (125438735): guanine nucleotide-binding protein G(olf) subunit alpha [K04633]
125436770: guanine nucleotide-binding protein G(q) subunit alpha [K04634]
GNA11 (125433216): guanine nucleotide-binding protein subunit alpha-11 [K04635]
CHRNA3 (125424448): nicotinic acetylcholine receptor alpha-3 [K04805]
CHRNA6 (125436289): nicotinic acetylcholine receptor alpha-6 [K04808]
125436502: nicotinic acetylcholine receptor beta-2 [K04813]
CHRNB4 (125424449): nicotinic acetylcholine receptor beta-4 [K04815]
125441428: 5-hydroxytryptamine receptor 3A-like isoform X1 [K04819]
SLC6A1 (125428160): sodium- and chloride-dependent GABA transporter 1 [K05034]
125435325: sodium- and chloride-dependent GABA transporter 1-like [K05034]
SLC6A2 (125443761): sodium-dependent noradrenaline transporter [K05035]
125442517: sodium-dependent serotonin transporter-like [K05037]
SLC6A4 (125446036): sodium-dependent serotonin transporter [K05037]
SLC6A5 (125426040): sodium- and chloride-dependent glycine transporter 2 isoform X1 [K05038]
SLC6A9 (125432470): sodium- and chloride-dependent glycine transporter 1 isoform X1 [K05038]
SLC6A11 (125428159): sodium- and chloride-dependent GABA transporter 3 [K05044]
125434730: sodium- and chloride-dependent betaine transporter-like isoform X1 [K05045]
GABRA1 (125428450): gamma-aminobutyric acid receptor subunit alpha [K05175]
GABRA6 (125429354): gamma-aminobutyric acid receptor subunit alpha [K05175]
GABRA5 (125431493): gamma-aminobutyric acid receptor subunit alpha [K05175]
125439678: gamma-aminobutyric acid receptor subunit alpha [K05175]
GABRA2 (125440059): gamma-aminobutyric acid receptor subunit alpha [K05175]
125442867: gamma-aminobutyric acid receptor subunit alpha [K05175]
GABRB2 (125430116): gamma-aminobutyric acid receptor subunit beta [K05181]
GABRB3 (125431492): gamma-aminobutyric acid receptor subunit beta [K05181]
GABRB1 (125439679): gamma-aminobutyric acid receptor subunit beta [K05181]
GABRD (125445909): gamma-aminobutyric acid receptor subunit delta [K05184]
125443037: gamma-aminobutyric acid receptor subunit epsilon [K05185]
GABRG2 (125428425): gamma-aminobutyric acid receptor subunit gamma [K05186]
GABRG3 (125431060): gamma-aminobutyric acid receptor subunit gamma [K05186]
GABRG1 (125440071): gamma-aminobutyric acid receptor subunit gamma [K05186]
125438299: gamma-aminobutyric acid receptor subunit pi-like [K05189]
GABRR3 (125431474): gamma-aminobutyric acid receptor subunit rho [K05190]
125431580: gamma-aminobutyric acid receptor subunit rho [K05190]
GABRR1 (125431588): gamma-aminobutyric acid receptor subunit rho [K05190]
125443089: gamma-aminobutyric acid receptor subunit theta [K05192]
GLRA1 (125430047): glycine receptor alpha-1 [K05193]
GLRA3 (125439790): glycine receptor alpha-3 [K05195]
GLRB (125439972): glycine receptor beta [K05196]
GRIA1 (125429100): glutamate receptor 1 [K05197]
GRIA2 (125439960): glutamate receptor 2 [K05198]
GRIA3 (125442595): glutamate receptor 3 [K05199]
GRIA4 (125431057): glutamate receptor 4 [K05200]
GRIK1 (125431966): glutamate receptor, ionotropic kainate 1 [K05201]
GRIK2 (125431161): glutamate receptor, ionotropic kainate 2 [K05202]
GRIK3 (125434759): glutamate receptor, ionotropic kainate 3 [K05203]
GRIK4 (125441865): glutamate receptor, ionotropic kainate 4 [K05204]
GRIK5 (125435042): glutamate receptor, ionotropic kainate 5 [K05205]
GRIN1 (125441643): glutamate receptor ionotropic, NMDA 1 [K05208]
GRIN2A (125430986): glutamate receptor ionotropic, NMDA 2A [K05209]
GRIN2B (125434456): glutamate receptor ionotropic, NMDA 2B [K05210]
GRIN2C (125429373): glutamate receptor ionotropic, NMDA 2C [K05211]
GRIN3A (125437109): glutamate receptor ionotropic, NMDA 3A [K05213]
GRIN3B (125432668): glutamate receptor ionotropic, NMDA 3B [K05214]
P2RX2 (125442832): P2X purinoceptor 2 [K05216]
P2RX3 (125426998): P2X purinoceptor 3 [K05217]
P2RX4 (125443076): P2X purinoceptor 4 [K05218]
P2RX6 (125443100): P2X purinoceptor 6 [K05221]
POMC (125445064): proopiomelanocortin [K05228]
AGRP (125443569): agouti related protein [K05231]
TAC1 (125440835): tachykinin 1 [K05239]
TAC3 (125427912): tachykinin 3 [K05240]
SLC1A1 (125436676): excitatory amino acid transporter 3 [K05612]
SLC1A2 (125425764): excitatory amino acid transporter 2 isoform X1 [K05613]
125445180: excitatory amino acid transporter 2-like [K05613]
SLC1A3 (125436169): LOW QUALITY PROTEIN: excitatory amino acid transporter 1 [K05614]
125425010: excitatory amino acid transporter 4-like [K05617]
SLC1A7 (125433234): excitatory amino acid transporter 5 [K05618]
125437410: D(1) dopamine receptor-like [K05840]
DRD5 (125440035): D(1B) dopamine receptor [K05840]
125442089: D(1) dopamine receptor-like [K05840]
PLCB2 (125427040): 1-phosphatidylinositol 4,5-bisphosphate phosphodiesterase beta-2 isoform X1 [K05858; EC 3.1.4.11]
125435056: 1-phosphatidylinositol 4,5-bisphosphate phosphodiesterase beta-1 isoform X1 [K05858; EC 3.1.4.11]
125438128: LOW QUALITY PROTEIN: 1-phosphatidylinositol 4,5-bisphosphate phosphodiesterase beta-4-like [K05858; EC 3.1.4.11]
PLCB3 (125441600): 1-phosphatidylinositol 4,5-bisphosphate phosphodiesterase beta-3 [K05858; EC 3.1.4.11]
GNB3 (125436787): guanine nucleotide-binding protein G(I)/G(S)/G(T) subunit beta-3 [K07825]
GNG2 (125427258): guanine nucleotide-binding protein G(I)/G(S)/G(O) subunit gamma-2 [K07826]
ADCY1 (125440744): adenylate cyclase type 1 isoform X1 [K08041; EC 4.6.1.1]
ADCY2 (125443640): LOW QUALITY PROTEIN: adenylate cyclase type 2 [K08042; EC 4.6.1.1]
ADCY3 (125444508): adenylate cyclase type 3 [K08043; EC 4.6.1.1]
ADCY4 (125445159): adenylate cyclase type 4 isoform X1 [K08044; EC 4.6.1.1]
ADCY5 (125425933): adenylate cyclase type 5 isoform X1 [K08045; EC 4.6.1.1]
ADCY6 (125428400): adenylate cyclase type 6 isoform X1 [K08046; EC 4.6.1.1]
ADCY7 (125443684): adenylate cyclase type 7 [K08047; EC 4.6.1.1]
ADCY9 (125431155): adenylate cyclase type 9 isoform X1 [K08049; EC 4.6.1.1]
SLC18A2 (125438607): synaptic vesicular amine transporter isoform X1 [K08155]
SLC18A1 (125441961): chromaffin granule amine transporter [K08155]
P2RY11 (125428285): P2Y purinoceptor 11 [K08387]
P2RY13 (125438630): P2Y purinoceptor 13 isoform X1 [K08388]
SLC17A6 (125426013): vesicular glutamate transporter 2 [K12302]
SLC17A8 (125434124): vesicular glutamate transporter 3 isoform X1 [K12302]
SLC17A9 (125433231): solute carrier family 17 member 9 [K12303]
125431264: high-affinity choline transporter 1-like [K14387]
SLC5A7 (125431343): high affinity choline transporter 1 [K14387]
SLC18A3 (125438076): vesicular acetylcholine transporter [K14636]
SLC32A1 (125433591): vesicular inhibitory amino acid transporter [K15015]
125437686: vesicular inhibitory amino acid transporter-like [K15015]
PDYN (125432385): proenkephalin-B [K15840]
PENK (125439369): proenkephalin-A [K18832]
PRKCB (125432066): protein kinase C beta type isoform X1 [K19662; EC 2.7.11.13]
PRKCG (125444571): protein kinase C gamma type [K19663; EC 2.7.11.13]
OGFRL1 (125432544): opioid growth factor receptor [K27951]
OGFR (125433907): opioid growth factor receptor [K27951]
